Organism: Spirodela polyrhiza
Source: SpirodelaCyc enzyme list, placed on PMN pathways by enzyme name (computationally predicted pathway/genome database)

Reactions in order:
1. S-adenosyl-L-methionine + chloride => S-adenosyl-L-homocysteine + methyl chloride (EC 2.1.1.165)
   no enzyme is linked to this step in the database
2. S-adenosyl-L-methionine + iodide => S-adenosyl-L-homocysteine + methyl iodide (EC 2.1.1.165)
   enzyme: halide ion methyltransferase, encoded by SPIPO4G0084400
3. S-adenosyl-L-methionine + bromide => S-adenosyl-L-homocysteine + methyl bromide (EC 2.1.1.165)
   no enzyme is linked to this step in the database
   follows step 1

Genes (1): SPIPO4G0084400

The pathway described above is: methylhalides biosynthesis (plants)

Identifier: PWY-6730
Synonyms: biogenesis of methylhalides (plants)
Pathway class: Other Biosynthesis
Evidence in the reference record: computational

Summary (from the reference record of this pathway):
In recent years the destruction of the ozone layer due to the action of halogen radicals and its negative effects on earth has occupied scientific and popular imagination. Methyl halides from biogenic emissions are the main transporters of halogen radicals from the atmosphere to stratosphere. Of the halides, methyl chloride is the most abundant and is released from specific fungi and plants and by the burning of biomass. methyl bromide, which was extensively used as a soil fumigant and is known to strongly deplete stratospheric ozone, has been prohibited in recent times, but is produced by some marine organisms. methyl iodide has lesser half life that methyl chloride and methyl bromide but is known to affect the formation of marine aerosol formation and cloud condensation nuclei [PMID 10508052]. The anthropogenic, marine and terrestrial biogenic sources of halides are known [PMID 11791711, 10508052], but the mechanisms of biosynthesis are poorly understood. The enzymes involved are halide ion methyltransferase (HMT) and halide/thiol methyltransferase (HTMT). Several flowering plant families are involved in the formation of methyl halides [PMID 2371563, 7721844].
